A KEGG organism pathway
Organism: Xanthomonas vasicola pv. vasculorum (Prokaryotes > Bacteria > other Gammaproteobacteria > Xanthomonas)
Projected from a reference pathway through KEGG orthologs, so not all of it need apply to this organism.

Reaction sequence 1:
1) 5-Phospho-alpha-D-ribose 1-diphosphate <=> 1-(5-Phospho-D-ribosyl)-ATP. 1-(5-Phospho-D-ribosyl)-ATP + Diphosphate <=> ATP + 5-Phospho-alpha-D-ribose 1-diphosphate (R01071, EC 2.4.2.17). Catalysed by ATP phosphoribosyltransferase: C7V42_12835.
2) 1-(5-Phospho-D-ribosyl)-ATP => Phosphoribosyl-AMP. 1-(5-Phospho-D-ribosyl)-ATP + H2O <=> Phosphoribosyl-AMP + Diphosphate (R04035, EC 3.6.1.31). Catalysed by phosphoribosyl-AMP cyclohydrolase / phosphoribosyl-ATP pyrophosphohydrolase: C7V42_12800.
3) Phosphoribosyl-AMP => 5-(5-Phospho-D-ribosylaminoformimino)-1-(5-phosphoribosyl)-imidazole-4-carboxamide. Phosphoribosyl-AMP + H2O <=> 5-(5-Phospho-D-ribosylaminoformimino)-1-(5-phosphoribosyl)-imidazole-4-carboxamide (R04037, EC 3.5.4.19). Catalysed by phosphoribosyl-AMP cyclohydrolase / phosphoribosyl-ATP pyrophosphohydrolase: C7V42_12800.
4) 5-(5-Phospho-D-ribosylaminoformimino)-1-(5-phosphoribosyl)-imidazole-4-carboxamide <=> N-(5'-Phospho-D-1'-ribulosylformimino)-5-amino-1-(5''-phospho-D-ribosyl)-4-imidazolecarboxamide (R04640, EC 5.3.1.16). Catalysed by phosphoribosylformimino-5-aminoimidazole carboxamide ribotide isomerase: hisA (C7V42_12810).
5) N-(5'-Phospho-D-1'-ribulosylformimino)-5-amino-1-(5''-phospho-D-ribosyl)-4-imidazolecarboxamide => D-erythro-1-(Imidazol-4-yl)glycerol 3-phosphate. N-(5'-Phospho-D-1'-ribulosylformimino)-5-amino-1-(5''-phospho-D-ribosyl)-4-imidazolecarboxamide + L-Glutamine <=> D-erythro-1-(Imidazol-4-yl)glycerol 3-phosphate + 1-(5'-Phosphoribosyl)-5-amino-4-imidazolecarboxamide + L-Glutamate (R04558, EC 4.3.2.10). Catalysed by imidazole glycerol-phosphate synthase subunit HisF: C7V42_12805; imidazole glycerol-phosphate synthase subunit HisH: hisH (C7V42_12815).
6) D-erythro-1-(Imidazol-4-yl)glycerol 3-phosphate => 3-(Imidazol-4-yl)-2-oxopropyl phosphate. D-erythro-1-(Imidazol-4-yl)glycerol 3-phosphate <=> 3-(Imidazol-4-yl)-2-oxopropyl phosphate + H2O (R03457, EC 4.2.1.19). Catalysed by imidazoleglycerol-phosphate dehydratase / histidinol-phosphatase: C7V42_12820.
7) 3-(Imidazol-4-yl)-2-oxopropyl phosphate <=> L-Histidinol phosphate. L-Histidinol phosphate + 2-Oxoglutarate <=> 3-(Imidazol-4-yl)-2-oxopropyl phosphate + L-Glutamate (R03243, EC 2.6.1.9). Catalysed by histidinol-phosphate aminotransferase: C7V42_08745, C7V42_12825, C7V42_17635.
8) L-Histidinol phosphate => L-Histidinol. L-Histidinol phosphate + H2O <=> L-Histidinol + Orthophosphate (R03013, EC 3.1.3.15). Catalysed by imidazoleglycerol-phosphate dehydratase / histidinol-phosphatase: C7V42_12820.
9) L-Histidinol => L-Histidinal. L-Histidinol + NAD+ <=> L-Histidinal + NADH + H+ (R03012, EC 1.1.1.23). Catalysed by histidinol dehydrogenase: hisD (C7V42_12830).
10) L-Histidinal => L-Histidine. L-Histidinal + H2O + NAD+ <=> L-Histidine + NADH + H+ (R01163, EC 1.1.1.23). Catalysed by histidinol dehydrogenase: hisD.

Reaction sequence 2:
1) L-Histidine => Urocanate. L-Histidine <=> Urocanate + Ammonia (R01168, EC 4.3.1.3). Catalysed by histidine ammonia-lyase: hutH (C7V42_08810).
2) Urocanate => 4-Imidazolone-5-propanoate. 4-Imidazolone-5-propanoate <=> Urocanate + H2O (R02914, EC 4.2.1.49). Catalysed by urocanate hydratase: C7V42_08800.
3) 4-Imidazolone-5-propanoate => N-Formimino-L-glutamate. 4-Imidazolone-5-propanoate + H2O <=> N-Formimino-L-glutamate (R02288, EC 3.5.2.7). Catalysed by imidazolonepropionase: C7V42_08815.
4) N-Formimino-L-glutamate => N-Formyl-L-glutamate. N-Formimino-L-glutamate + H2O <=> N-Formyl-L-glutamate + Ammonia (R02286, EC 3.5.3.13). Catalysed by formimidoylglutamate deiminase: C7V42_08820.
5) N-Formyl-L-glutamate => L-Glutamate. N-Formyl-L-glutamate + H2O <=> Formate + L-Glutamate (R00525, EC 3.5.1.68). Catalysed by N-formylglutamate deformylase: hutG (C7V42_08805).

Further reactions:
  L-Glutamate + L-Cysteine => gamma-L-Glutamyl-L-cysteine. ATP + L-Glutamate + L-Cysteine <=> ADP + Orthophosphate + gamma-L-Glutamyl-L-cysteine (R00894, EC 6.3.2.2). Catalysed by glutamate---cysteine ligase: C7V42_18220.
  L-Histidine => Hercynine. L-Histidine + 3 S-Adenosyl-L-methionine + H+ <=> Hercynine + 3 S-Adenosyl-L-homocysteine (R01169, EC 2.1.1.44). Catalysed by L-histidine Nalpha-methyltransferase: egtD (C7V42_00720), egtD (C7V42_00735).
  N-Methylhistamine => Methylimidazole acetaldehyde. N-Methylhistamine + H2O + Oxygen <=> Methylimidazole acetaldehyde + Ammonia + Hydrogen peroxide (R04674, EC 1.4.3.4). Catalysed by monoamine oxidase: C7V42_17650.

The pathway described above: Histidine metabolism - Xanthomonas vasicola pv. vasculorum
KEGG pathway xva00340
Class: Metabolism > Amino acid metabolism

Modules complete in this genome:
  Histidine biosynthesis, PRPP => histidine (M00026)
  Histidine degradation, histidine => N-formiminoglutamate => glutamate (M00045)
